# Aminoacyl-tRNA biosynthesis - Devosia salina
KEGG pathway dsal00970
Organism: Devosia salina (Prokaryotes > Bacteria > Alphaproteobacteria > Devosia)
Genes are placed on KEGG's reference pathway by orthology. The organism may not use every step.
Class: Genetic Information Processing > Translation

Reactions
- L-Tyrosine => L-Tyrosyl-tRNA(Tyr). ATP + L-Tyrosine + tRNA(Tyr) <=> AMP + Diphosphate + L-Tyrosyl-tRNA(Tyr) (R02918, EC 6.1.1.1). Catalysed by tyrosyl-tRNA synthetase: tyrS (K1X15_07680).
- L-Alanine => L-Alanyl-tRNA. ATP + L-Alanine + tRNA(Ala) <=> AMP + Diphosphate + L-Alanyl-tRNA (R03038, EC 6.1.1.7). Catalysed by alanyl-tRNA synthetase: alaS (K1X15_11370).
- L-Arginine => L-Arginyl-tRNA(Arg). ATP + L-Arginine + tRNA(Arg) <=> AMP + Diphosphate + L-Arginyl-tRNA(Arg) (R03646, EC 6.1.1.19). Catalysed by arginyl-tRNA synthetase: argS (K1X15_06915).
- L-Asparaginyl-tRNA(Asn) => L-Aspartyl-tRNA(Asn). L-Asparaginyl-tRNA(Asn) + L-Glutamate + Orthophosphate + ADP <=> L-Aspartyl-tRNA(Asn) + L-Glutamine + ATP + H2O (R04212, EC 6.3.5.6). Catalysed by aspartyl-tRNA(Asn)/glutamyl-tRNA(Gln) amidotransferase subunit A: gatA (K1X15_08535); aspartyl-tRNA(Asn)/glutamyl-tRNA(Gln) amidotransferase subunit B: gatB (K1X15_08510); aspartyl-tRNA(Asn)/glutamyl-tRNA(Gln) amidotransferase subunit C: gatC (K1X15_08550).
- L-Cysteine => L-Cysteinyl-tRNA(Cys). ATP + L-Cysteine + tRNA(Cys) <=> AMP + Diphosphate + L-Cysteinyl-tRNA(Cys) (R03650, EC 6.1.1.16). Catalysed by cysteinyl-tRNA synthetase: cysS (K1X15_05385).
- Glutaminyl-tRNA => L-Glutamyl-tRNA(Gln). Glutaminyl-tRNA + L-Glutamate + Orthophosphate + ADP <=> L-Glutamyl-tRNA(Gln) + L-Glutamine + ATP + H2O (R03905, EC 6.3.5.7). Catalysed by aspartyl-tRNA(Asn)/glutamyl-tRNA(Gln) amidotransferase subunit A: gatA; aspartyl-tRNA(Asn)/glutamyl-tRNA(Gln) amidotransferase subunit B: gatB; aspartyl-tRNA(Asn)/glutamyl-tRNA(Gln) amidotransferase subunit C: gatC.
- Glycine => Glycyl-tRNA(Gly). ATP + Glycine + tRNA(Gly) <=> AMP + Diphosphate + Glycyl-tRNA(Gly) (R03654, EC 6.1.1.14). Catalysed by glycyl-tRNA synthetase alpha chain: K1X15_03210; glycyl-tRNA synthetase beta chain: glyS (K1X15_03240).
- L-Histidine => L-Histidyl-tRNA(His). ATP + L-Histidine + tRNA(His) <=> AMP + Diphosphate + L-Histidyl-tRNA(His) (R03655, EC 6.1.1.21). Catalysed by histidyl-tRNA synthetase: hisS (K1X15_02565).
- L-Isoleucine => L-Isoleucyl-tRNA(Ile). ATP + L-Isoleucine + tRNA(Ile) <=> AMP + Diphosphate + L-Isoleucyl-tRNA(Ile) (R03656, EC 6.1.1.5). Catalysed by isoleucyl-tRNA synthetase: ileS (K1X15_02680).
- L-Leucine => L-Leucyl-tRNA. ATP + L-Leucine + tRNA(Leu) <=> AMP + Diphosphate + L-Leucyl-tRNA (R03657, EC 6.1.1.4). Catalysed by leucyl-tRNA synthetase: leuS (K1X15_20010).
- L-Lysine => L-Lysyl-tRNA. ATP + L-Lysine + tRNA(Lys) <=> AMP + Diphosphate + L-Lysyl-tRNA (R03658, EC 6.1.1.6). Catalysed by lysyl-tRNA synthetase, class I: K1X15_01825.
- L-Methionine => L-Methionyl-tRNA. ATP + L-Methionine + tRNA(Met) <=> AMP + Diphosphate + L-Methionyl-tRNA (R03659, EC 6.1.1.10). Catalysed by methionyl-tRNA synthetase: metG (K1X15_08300).
- L-Methionyl-tRNA + 10-Formyltetrahydrofolate <=> Tetrahydrofolate + N-Formylmethionyl-tRNA (R03940, EC 2.1.2.9). Catalysed by methionyl-tRNA formyltransferase: fmt (K1X15_02120).
- L-Phenylalanine => L-Phenylalanyl-tRNA(Phe). ATP + L-Phenylalanine + tRNA(Phe) <=> AMP + Diphosphate + L-Phenylalanyl-tRNA(Phe) (R03660, EC 6.1.1.20). Catalysed by phenylalanyl-tRNA synthetase alpha chain: pheS (K1X15_20730); phenylalanyl-tRNA synthetase beta chain: pheT (K1X15_20720).
- L-Proline => L-Prolyl-tRNA(Pro). ATP + L-Proline + tRNA(Pro) <=> AMP + Diphosphate + L-Prolyl-tRNA(Pro) (R03661, EC 6.1.1.15). Catalysed by prolyl-tRNA synthetase: K1X15_08020.
- L-Serine => L-Seryl-tRNA(Ser). ATP + L-Serine + tRNA(Ser) <=> AMP + Diphosphate + L-Seryl-tRNA(Ser) (R03662, EC 6.1.1.11). Catalysed by seryl-tRNA synthetase: serS (K1X15_06950).
- L-Threonine => L-Threonyl-tRNA(Thr). ATP + L-Threonine + tRNA(Thr) <=> AMP + Diphosphate + L-Threonyl-tRNA(Thr) (R03663, EC 6.1.1.3). Catalysed by threonyl-tRNA synthetase: thrS (K1X15_10560).
- L-Tryptophan => L-Tryptophanyl-tRNA(Trp). ATP + L-Tryptophan + tRNA(Trp) <=> AMP + Diphosphate + L-Tryptophanyl-tRNA(Trp) (R03664, EC 6.1.1.2). Catalysed by tryptophanyl-tRNA synthetase: trpS (K1X15_20460).
- L-Valine => L-Valyl-tRNA(Val). ATP + L-Valine + tRNA(Val) <=> AMP + Diphosphate + L-Valyl-tRNA(Val) (R03665, EC 6.1.1.9). Catalysed by valyl-tRNA synthetase: K1X15_06875.
- L-Aspartate => L-Aspartyl-tRNA(Asp). tRNA(Asp) + L-Aspartate + ATP <=> L-Aspartyl-tRNA(Asp) + Diphosphate + AMP (R05577, EC 6.1.1.12). Catalysed by aspartyl-tRNA synthetase: aspS (K1X15_08445).
- L-Glutamate => L-Glutamyl-tRNA(Glu). tRNA(Glu) + L-Glutamate + ATP <=> L-Glutamyl-tRNA(Glu) + Diphosphate + AMP (R05578, EC 6.1.1.17). Catalysed by glutamyl-tRNA synthetase: gltX (K1X15_05365), gltX (K1X15_08115).
- L-Serine => L-Seryl-tRNA(Sec). ATP + L-Serine + tRNA(Sec) <=> AMP + Diphosphate + L-Seryl-tRNA(Sec) (R08218, EC 6.1.1.11). Catalysed by seryl-tRNA synthetase: serS.

Other genes on the map
- K1X15_20620: tRNA-Ala [K14218]
- K1X15_19525: tRNA-Ala [K14218]
- K1X15_01415: tRNA-Ala [K14218]
- K1X15_17575: tRNA-Ala [K14218]
- K1X15_00930: tRNA-Arg [K14219]
- K1X15_15955: tRNA-Arg [K14219]
- K1X15_07650: tRNA-Arg [K14219]
- K1X15_06700: tRNA-Arg [K14219]
- K1X15_06830: tRNA-Asn [K14220]
- K1X15_07810: tRNA-Asp [K14221]
- K1X15_06850: tRNA-Cys [K14222]
- K1X15_03425: tRNA-Gln [K14223]
- K1X15_05705: tRNA-Gln [K14223]
- K1X15_06660: tRNA-Glu [K14224]
- K1X15_06655: tRNA-Glu [K14224]
- K1X15_01665: tRNA-Gly [K14225]
- K1X15_20970: tRNA-Gly [K14225]
- K1X15_10015: tRNA-Gly [K14225]
- K1X15_02540: tRNA-His [K14226]
- K1X15_01410: tRNA-Ile [K14227]
- K1X15_17580: tRNA-Ile [K14227]
- K1X15_10750: tRNA-Leu [K14228]
- K1X15_07765: tRNA-Leu [K14228]
- K1X15_08725: tRNA-Leu [K14228]
- K1X15_20545: tRNA-Leu [K14228]
- K1X15_09325: tRNA-Leu [K14228]
- K1X15_11850: tRNA-Lys [K14229]
- K1X15_09135: tRNA-Lys [K14229]
- K1X15_13300: tRNA-Ile [K14230]
- K1X15_13675: tRNA-Ile [K14230]
- K1X15_16335: tRNA-Met [K14230]
- K1X15_17500: tRNA-Met [K14230]
- K1X15_02340: tRNA-Phe [K14231]
- K1X15_03420: tRNA-Pro [K14232]
- K1X15_06450: tRNA-Pro [K14232]
- K1X15_06760: tRNA-Pro [K14232]
- K1X15_00215: tRNA-Ser [K14233]
- K1X15_09065: tRNA-Ser [K14233]
- K1X15_06015: tRNA-Ser [K14233]
- K1X15_19250: tRNA-Ser [K14233]
- K1X15_10100: tRNA-Thr [K14234]
- K1X15_19700: tRNA-Thr [K14234]
- K1X15_02280: tRNA-Thr [K14234]
- K1X15_09645: tRNA-Trp [K14235]
- K1X15_10020: tRNA-Tyr [K14236]
- K1X15_17265: tRNA-Val [K14237]
- K1X15_07805: tRNA-Val [K14237]
- K1X15_17260: tRNA-Val [K14237]
